# Fatty acid degradation - Agromyces marinus
KEGG pathway amau00071
Organism: Agromyces marinus (Prokaryotes > Bacteria > Actinomycetota > Agromyces)
Genes are placed on KEGG's reference pathway by orthology. The organism may not use every step.
Only part of this genome's gene assignments is listed here.
Class: Metabolism > Lipid metabolism

beta-Oxidation (module M00087, partly present):
(1) Palmitoyl-CoA => trans-Hexadec-2-enoyl-CoA. Palmitoyl-CoA + FAD <=> trans-Hexadec-2-enoyl-CoA + FADH2 (R01279, EC 1.3.3.6). Catalysed by acyl-CoA oxidase: DSM26151_24650.
(2) trans-Hexadec-2-enoyl-CoA <=> (S)-3-Hydroxyhexadecanoyl-CoA. Reaction R04738.
(3) (S)-3-Hydroxyhexadecanoyl-CoA <=> 3-Oxopalmitoyl-CoA. Reaction R04737.
(4) 3-Oxopalmitoyl-CoA <=> Tetradecanoyl-CoA + Acetyl-CoA. Tetradecanoyl-CoA + Acetyl-CoA <=> CoA + 3-Oxopalmitoyl-CoA (R03991, EC 2.3.1.16). Catalysed by acetyl-CoA acyltransferase: fadA (DSM26151_08290), paaJ_1 (DSM26151_16730).
(5) Tetradecanoyl-CoA => trans-Tetradec-2-enoyl-CoA. Tetradecanoyl-CoA + FAD <=> trans-Tetradec-2-enoyl-CoA + FADH2 (R03990, EC 1.3.3.6). Catalysed by acyl-CoA oxidase: DSM26151_24650.
(6) trans-Tetradec-2-enoyl-CoA <=> (S)-3-Hydroxytetradecanoyl-CoA. Reaction R04740.
(7) (S)-3-Hydroxytetradecanoyl-CoA <=> 3-Oxotetradecanoyl-CoA. Reaction R04739.
(8) 3-Oxotetradecanoyl-CoA <=> Lauroyl-CoA + Acetyl-CoA. Lauroyl-CoA + Acetyl-CoA <=> CoA + 3-Oxotetradecanoyl-CoA (R03858, EC 2.3.1.16). Catalysed by acetyl-CoA acyltransferase: fadA, paaJ_1.
(9) Lauroyl-CoA => 2-trans-Dodecenoyl-CoA. Lauroyl-CoA + FAD <=> 2-trans-Dodecenoyl-CoA + FADH2 (R03857, EC 1.3.3.6). Catalysed by acyl-CoA oxidase: DSM26151_24650.
(10) 2-trans-Dodecenoyl-CoA <=> (S)-3-Hydroxydodecanoyl-CoA. Reaction R04170.
(11) (S)-3-Hydroxydodecanoyl-CoA <=> 3-Oxododecanoyl-CoA. Reaction R04741.
(12) 3-Oxododecanoyl-CoA <=> Decanoyl-CoA + Acetyl-CoA. Decanoyl-CoA + Acetyl-CoA <=> CoA + 3-Oxododecanoyl-CoA (R04742, EC 2.3.1.16). Catalysed by acetyl-CoA acyltransferase: fadA, paaJ_1.
(13) Decanoyl-CoA => trans-Dec-2-enoyl-CoA. Decanoyl-CoA + FAD <=> trans-Dec-2-enoyl-CoA + FADH2 (R04754, EC 1.3.3.6). Catalysed by acyl-CoA oxidase: DSM26151_24650.
(14) trans-Dec-2-enoyl-CoA <=> (S)-Hydroxydecanoyl-CoA. Reaction R04744.
(15) (S)-Hydroxydecanoyl-CoA <=> 3-Oxodecanoyl-CoA. Reaction R04743.
(16) 3-Oxodecanoyl-CoA <=> Octanoyl-CoA + Acetyl-CoA. Octanoyl-CoA + Acetyl-CoA <=> CoA + 3-Oxodecanoyl-CoA (R03778, EC 2.3.1.16). Catalysed by acetyl-CoA acyltransferase: fadA, paaJ_1.
(17) Octanoyl-CoA => trans-Oct-2-enoyl-CoA. Octanoyl-CoA + FAD <=> trans-Oct-2-enoyl-CoA + FADH2 (R03777, EC 1.3.3.6). Catalysed by acyl-CoA oxidase: DSM26151_24650.
(18) trans-Oct-2-enoyl-CoA <=> (S)-3-Hydroxyoctanoyl-CoA. Reaction R04746.
(19) (S)-3-Hydroxyoctanoyl-CoA <=> 3-Oxooctanoyl-CoA. Reaction R04745.
(20) 3-Oxooctanoyl-CoA <=> Hexanoyl-CoA + Acetyl-CoA. Hexanoyl-CoA + Acetyl-CoA <=> CoA + 3-Oxooctanoyl-CoA (R04747, EC 2.3.1.16). Catalysed by acetyl-CoA acyltransferase: fadA, paaJ_1.
(21) Hexanoyl-CoA => trans-Hex-2-enoyl-CoA. Hexanoyl-CoA + FAD <=> trans-Hex-2-enoyl-CoA + FADH2 (R04751, EC 1.3.3.6). Catalysed by acyl-CoA oxidase: DSM26151_24650.
(22) trans-Hex-2-enoyl-CoA <=> (S)-Hydroxyhexanoyl-CoA. Reaction R04749.
(23) (S)-Hydroxyhexanoyl-CoA <=> 3-Oxohexanoyl-CoA. Reaction R04748.
(24) 3-Oxohexanoyl-CoA <=> Butanoyl-CoA + Acetyl-CoA. Acetyl-CoA + Butanoyl-CoA <=> CoA + 3-Oxohexanoyl-CoA (R01177, EC 2.3.1.16, 2.3.1.9). Catalysed by acetyl-CoA C-acetyltransferase: DSM26151_10560, thlA (DSM26151_18830); acetyl-CoA acyltransferase: fadA, paaJ_1.
(25) Butanoyl-CoA => Crotonoyl-CoA. Butanoyl-CoA + FAD <=> FADH2 + Crotonoyl-CoA (R01175, EC 1.3.3.6). Catalysed by acyl-CoA oxidase: DSM26151_24650.
(26) Crotonoyl-CoA <=> (S)-3-Hydroxybutanoyl-CoA. Reaction R03026.
(27) (S)-3-Hydroxybutanoyl-CoA <=> Acetoacetyl-CoA. Reaction R01975.
(28) Acetoacetyl-CoA <=> Acetyl-CoA. 2 Acetyl-CoA <=> CoA + Acetoacetyl-CoA (R00238, EC 2.3.1.16, 2.3.1.9). Catalysed by acetyl-CoA C-acetyltransferase: DSM26151_10560, thlA; acetyl-CoA acyltransferase: fadA, paaJ_1.

Further reactions:
Hexadecanoic acid <=> Palmitoyl-CoA. ATP + Hexadecanoic acid + CoA <=> AMP + Palmitoyl-CoA + Diphosphate (R01280, EC 6.2.1.3). Catalysed by long-chain-fatty-acid---CoA ligase: DSM26151_12890, fadD (DSM26151_20670).
Glutaryl-CoA => Crotonoyl-CoA. Glutaryl-CoA + FAD <=> FADH2 + Crotonoyl-CoA + CO2 (R02487, EC 1.3.8.6). Catalysed by glutaryl-CoA dehydrogenase: mmgC_1 (DSM26151_04660), mmgC_2 (DSM26151_09230).
Primary alcohol <=> Aldehyde. Primary alcohol + NAD+ <=> Aldehyde + NADH + H+ (R00623, EC 1.1.1.1). Catalysed by alcohol dehydrogenase, propanol-preferring: DSM26151_24580.
Aldehyde <=> Fatty acid. Aldehyde + NAD+ + H2O <=> Fatty acid + NADH + H+ (R00631, EC 1.2.1.3). Catalysed by aldehyde dehydrogenase (NAD+): aldA (DSM26151_10910).

Modules complete in this genome:
beta-Oxidation, acyl-CoA synthesis (M00086)
